Xylose degradation

Organism: Eucalyptus grandis
Source: Plant Reactome R-EGR-1119451

Inferred computationally, by protein orthology, from the curated rice pathway; names of forms and residue numbers follow that pathway's proteins.

Part of: Carbohydrate metabolism

Steps in order:

1. Xylose isomerase
Inputs: D-xylose
Outputs: D-xylulose
Location: cytosol
Catalyst: LOC104453070, xylose isomerase activity (EC 5.3.1.5)
Where:
  D-xylose = aldehydo-D-xylose
Followed by: step 2

2. Xylulokinase
Inputs: ATP + D-xylulose
Outputs: ADP + D-xylulose 5-phosphate + H+
Location: cytosol
Catalyst: LOC104448061, D-xylulokinase activity (EC 2.7.1.17)

Members (2): LOC104448061, LOC104453070